A KEGG organism pathway
Organism: Gordonia amarae (Prokaryotes > Bacteria > Actinomycetota > Gordonia)
Genes are placed on KEGG's reference pathway by orthology. The organism may not use every step.

[Reaction sequence 1]
(1) L-Glutamate => N-Acetyl-L-glutamate. Acetyl-CoA + L-Glutamate <=> CoA + N-Acetyl-L-glutamate (R00259, EC 2.3.1.1). Catalysed by amino-acid N-acetyltransferase: GII34_10180; glutamate N-acetyltransferase / amino-acid N-acetyltransferase: argJ (GII34_13495); N-acetylglutamate synthase: GII34_03170.
(2) N-Acetyl-L-glutamate => N-Acetyl-L-glutamate 5-phosphate. ATP + N-Acetyl-L-glutamate <=> ADP + N-Acetyl-L-glutamate 5-phosphate (R02649, EC 2.7.2.8). Catalysed by acetylglutamate kinase: argB (GII34_13490).
(3) N-Acetyl-L-glutamate 5-phosphate => N-Acetyl-L-glutamate 5-semialdehyde. N-Acetyl-L-glutamate 5-semialdehyde + Orthophosphate + NADP+ <=> N-Acetyl-L-glutamate 5-phosphate + NADPH + H+ (R03443, EC 1.2.1.38). Catalysed by N-acetyl-gamma-glutamyl-phosphate reductase: GII34_13500.
(4) N-Acetyl-L-glutamate 5-semialdehyde => N-Acetylornithine. N-Acetylornithine + 2-Oxoglutarate <=> N-Acetyl-L-glutamate 5-semialdehyde + L-Glutamate (R02283, EC 2.6.1.11). Catalysed by acetylornithine/N-succinyldiaminopimelate aminotransferase: GII34_13485.
(5) N-Acetylornithine => L-Ornithine. N-Acetylornithine + H2O <=> Acetate + L-Ornithine (R00669, EC 3.5.1.16). Catalysed by acetylornithine deacetylase: GII34_19255. Alternatively: N-Acetylornithine + L-Glutamate <=> L-Ornithine + N-Acetyl-L-glutamate (R02282, EC 2.3.1.35). Catalysed by glutamate N-acetyltransferase / amino-acid N-acetyltransferase: argJ.

[Reaction sequence 2]
(1) Carbamoyl phosphate + L-Ornithine => L-Citrulline. Carbamoyl phosphate + L-Ornithine <=> Orthophosphate + L-Citrulline (R01398, EC 2.1.3.3). Catalysed by ornithine carbamoyltransferase: argF (GII34_13480).
(2) L-Citrulline + L-Aspartate => N-(L-Arginino)succinate. ATP + L-Citrulline + L-Aspartate <=> AMP + Diphosphate + N-(L-Arginino)succinate (R01954, EC 6.3.4.5). Catalysed by argininosuccinate synthase: GII34_13470.
(3) N-(L-Arginino)succinate => L-Arginine + Fumarate. N-(L-Arginino)succinate <=> Fumarate + L-Arginine (R01086, EC 4.3.2.1). Catalysed by argininosuccinate lyase: argH (GII34_13465).

[Reaction sequence 3 (genes listed for only part of it)]
(1) Ammonia => L-Glutamine. ATP + L-Glutamate + Ammonia <=> ADP + Orthophosphate + L-Glutamine (R00253, EC 6.3.1.2). Catalysed by glutamine synthetase: glnT (GII34_01325), GII34_06055, glnA (GII34_14650), glnA (GII34_14675).
(2) L-Glutamine => Carbamoyl phosphate. 2 ATP + L-Glutamine + HCO3- + H2O <=> 2 ADP + Orthophosphate + L-Glutamate + Carbamoyl phosphate (R00575, EC 6.3.5.5). Catalysed by carbamoyl-phosphate synthase large subunit: carB (GII34_12585); carbamoyl-phosphate synthase small subunit: carA (GII34_12590).
(3) Carbamoyl phosphate => L-Citrulline. Reaction R01398 (argF), as in step 1 of reaction sequence 2.
(4) L-Citrulline => N-(L-Arginino)succinate. Reaction R01954 (GII34_13470), as in step 2 of reaction sequence 2.
(5) N-(L-Arginino)succinate => L-Arginine. Reaction R01086 (argH), as in step 3 of reaction sequence 2.
(6) L-Arginine => CO2 + Ammonia. Reaction R13308. No gene is listed for this step.

[Further reactions]
N-Acetyl-L-citrulline => L-Citrulline. N-Acetyl-L-citrulline + H2O <=> Acetate + L-Citrulline (R09107, EC 3.5.1.16). Catalysed by acetylornithine deacetylase: GII34_19255.
L-Glutamate <=> Ammonia. L-Glutamate + NAD+ + H2O <=> 2-Oxoglutarate + Ammonia + NADH + H+ (R00243, EC 1.4.1.2). Catalysed by glutamate dehydrogenase: GII34_09260.
L-Glutamate <=> Ammonia. L-Glutamate + NADP+ + H2O <=> 2-Oxoglutarate + Ammonia + NADPH + H+ (R00248, EC 1.4.1.4). Catalysed by glutamate dehydrogenase (NADP+): GII34_23100.
L-Arginine <=> L-Citrulline. L-Arginine + H2O <=> L-Citrulline + Ammonia (R00552, EC 3.5.3.6). Catalysed by arginine deiminase: GII34_06530, GII34_06995.
L-Glutamine => Ammonia. L-Glutamine + H2O <=> L-Glutamate + Ammonia (R00256, EC 3.5.1.2, 6.3.5.5). Catalysed by glutaminase: glsA (GII34_08740); carbamoyl-phosphate synthase large subunit: carB; carbamoyl-phosphate synthase small subunit: carA; phosphoribosylformylglycinamidine synthase subunit PurQ / glutaminase: purQ (GII34_03250).
Urea <=> Urea-1-carboxylate. ATP + Urea + HCO3- <=> ADP + Orthophosphate + Urea-1-carboxylate (R00774, EC 6.3.4.6). Catalysed by urea/guanidine carboxylase: GII34_04745.
Urea-1-carboxylate => CO2. Urea-1-carboxylate + H2O <=> 2 CO2 + 2 Ammonia (R00005, EC 3.5.1.54). Catalysed by allophanate hydrolase: atzF (GII34_04750).
Urea => Ammonia + HCO3-. Urea + 2 H2O <=> HCO3- + 2 Ammonia (R13420, EC 3.5.1.5). Catalysed by urease subunit alpha: GII34_13075; urease subunit gamma/beta: GII34_13080.
2-Oxoglutarate => L-Glutamate. L-Alanine + 2-Oxoglutarate <=> Pyruvate + L-Glutamate (R00258, EC 2.6.1.2). Catalysed by alanine-synthesizing transaminase: GII34_20320, GII34_16760.

[Compounds on the reference map, across all species]
CO2; Ammonia; L-Glutamate; 2-Oxoglutarate; L-Aspartate; L-Arginine; L-Glutamine; L-Ornithine; Urea; Fumarate; Carbamoyl phosphate; L-Citrulline; N-Acetylornithine; N-Acetyl-L-glutamate; Urea-1-carboxylate; N-Acetyl-L-glutamate 5-semialdehyde; N-(L-Arginino)succinate; N-Acetyl-L-glutamate 5-phosphate; N-Acetyl-L-citrulline; LysW-L-glutamate; LysW-L-glutamyl 5-phosphate; LysW-L-glutamate 5-semialdehyde; LysW-L-ornithine

This pathway is Arginine biosynthesis - Gordonia amarae.
KEGG pathway gam00220
Class: Metabolism > Amino acid metabolism

[Modules complete in this genome]
Ornithine biosynthesis, glutamate => ornithine (M00028)
Arginine biosynthesis, ornithine => arginine (M00844)

[Related pathways]
Citrate cycle (TCA cycle); Pyrimidine metabolism; Alanine, aspartate and glutamate metabolism; Arginine and proline metabolism; D-Amino acid metabolism; Nitrogen metabolism
